A KEGG organism pathway
Organism: Methanosarcina thermophila TM-1 (Prokaryotes > Archaea > Methanobacteriota > Methanosarcina)
Genes are placed on KEGG's reference pathway by orthology. The organism may not use every step.

[Reaction sequence 1]
(1) L-Glutamate => L-Glutamyl 5-phosphate. ATP + L-Glutamate <=> ADP + L-Glutamyl 5-phosphate (R00239, EC 2.7.2.11). Catalysed by glutamate 5-kinase: MSTHT_1437.
(2) L-Glutamyl 5-phosphate => L-Glutamate 5-semialdehyde. L-Glutamate 5-semialdehyde + Orthophosphate + NADP+ <=> L-Glutamyl 5-phosphate + NADPH + H+ (R03313, EC 1.2.1.41). Catalysed by glutamate-5-semialdehyde dehydrogenase: MSTHT_1438.
(3) L-Glutamate 5-semialdehyde <=> (S)-1-Pyrroline-5-carboxylate. L-Glutamate 5-semialdehyde <=> (S)-1-Pyrroline-5-carboxylate + H2O (R03314). Non-enzymatic.
(4) (S)-1-Pyrroline-5-carboxylate <=> L-Proline. L-Proline + NADP+ <=> (S)-1-Pyrroline-5-carboxylate + NADPH + H+ (R01251, EC 1.5.1.2). Catalysed by pyrroline-5-carboxylate reductase: MSTHT_1436.

[Reaction sequence 2 (genes listed for only part of it)]
(1) L-Arginine => Agmatine. L-Arginine <=> Agmatine + CO2 (R00566, EC 4.1.1.19). Catalysed by arginine decarboxylase: MSTHT_0276.
(2) Agmatine => Putrescine. Agmatine + H2O <=> Putrescine + Urea (R01157, EC 3.5.3.11). Catalysed by agmatinase: MSTHT_1535.
(3) New starting compound: S-Adenosyl-L-methionine => S-Adenosylmethioninamine. Reaction R00178. No gene is listed for this step.
(4) S-Adenosylmethioninamine + Putrescine => Spermidine. Reaction R01920. No gene is listed for this step.

[Further reactions]
- (S)-1-Pyrroline-5-carboxylate <=> L-Proline. L-Proline + NAD+ <=> (S)-1-Pyrroline-5-carboxylate + NADH + H+ (R01248, EC 1.5.1.2). Catalysed by pyrroline-5-carboxylate reductase: MSTHT_1436.
- L-Ornithine => Putrescine. L-Ornithine <=> Putrescine + CO2 (R00670, EC 4.1.1.17). Catalysed by ornithine decarboxylase: MSTHT_0679.
- L-1-Pyrroline-3-hydroxy-5-carboxylate => Hydroxyproline. Hydroxyproline + NAD+ <=> L-1-Pyrroline-3-hydroxy-5-carboxylate + NADH + H+ (R03291, EC 1.5.1.2). Catalysed by pyrroline-5-carboxylate reductase: MSTHT_1436.
- L-1-Pyrroline-3-hydroxy-5-carboxylate => Hydroxyproline. Hydroxyproline + NADP+ <=> L-1-Pyrroline-3-hydroxy-5-carboxylate + NADPH + H+ (R03293, EC 1.5.1.2). Catalysed by pyrroline-5-carboxylate reductase: MSTHT_1436.
- L-erythro-4-Hydroxyglutamate => (4R)-4-Hydroxy-2-oxoglutarate. L-erythro-4-Hydroxyglutamate + 2-Oxoglutarate <=> (4R)-4-Hydroxy-2-oxoglutarate + L-Glutamate (R05052, EC 2.6.1.1). Catalysed by aspartate aminotransferase: MSTHT_0027, MSTHT_0837.

This pathway is Arginine and proline metabolism - Methanosarcina thermophila TM-1.
KEGG pathway mthr00330
Class: Metabolism > Amino acid metabolism

[Modules complete in this genome]
- Proline biosynthesis, glutamate => proline (M00015)
